Pathway: Vancomycin resistance - Staphylococcus succinus
KEGG pathway ssuc01502
Organism: Staphylococcus succinus (Prokaryotes > Bacteria > Bacilli > Staphylococcus)
The steps and any description are KEGG's general ones. This genome's genes are matched to them by orthology.
Only part of this genome's gene assignments is listed here.
Class: Human Diseases > Drug resistance: antimicrobial

Genes
mraY (ACSSAF_08735): phospho-N-acetylmuramoyl-pentapeptide-transferase [K01000; EC 2.7.8.13]
alr (ACSSAF_04150): alanine racemase [K01775; EC 5.1.1.1]
ACSSAF_04120: UDP-N-acetylmuramoyl-tripeptide--D-alanyl-D-alanine ligase [K01929; EC 6.3.2.10]
